Pathway: Arginine biosynthesis - Xylella taiwanensis
KEGG pathway xtw00220
Organism: Xylella taiwanensis (Prokaryotes > Bacteria > other Gammaproteobacteria > Xylella)
Derived from the reference map by orthology, which does not show that the pathway is active here.
Class: Metabolism > Amino acid metabolism

Arginine biosynthesis, glutamate => acetylcitrulline => arginine (module M00845, complete in this genome):
Step 1: L-Glutamate => N-Acetyl-L-glutamate. Acetyl-CoA + L-Glutamate <=> CoA + N-Acetyl-L-glutamate (R00259, EC 2.3.1.1). Catalysed by bifunctional N-acetylglutamate synthase/kinase: AB672_01695.
Step 2: N-Acetyl-L-glutamate => N-Acetyl-L-glutamate 5-phosphate. ATP + N-Acetyl-L-glutamate <=> ADP + N-Acetyl-L-glutamate 5-phosphate (R02649, EC 2.7.2.8). Catalysed by bifunctional N-acetylglutamate synthase/kinase: AB672_01695.
Step 3: N-Acetyl-L-glutamate 5-phosphate => N-Acetyl-L-glutamate 5-semialdehyde. N-Acetyl-L-glutamate 5-semialdehyde + Orthophosphate + NADP+ <=> N-Acetyl-L-glutamate 5-phosphate + NADPH + H+ (R03443, EC 1.2.1.38). Catalysed by N-acetyl-gamma-glutamyl-phosphate reductase: AB672_01705.
Step 4: N-Acetyl-L-glutamate 5-semialdehyde => N-Acetylornithine. N-Acetylornithine + 2-Oxoglutarate <=> N-Acetyl-L-glutamate 5-semialdehyde + L-Glutamate (R02283, EC 2.6.1.11). Catalysed by acetylornithine/N-succinyldiaminopimelate aminotransferase: AB672_08335.
Step 5: N-Acetylornithine + Carbamoyl phosphate => N-Acetyl-L-citrulline. Carbamoyl phosphate + N-Acetylornithine <=> Orthophosphate + N-Acetyl-L-citrulline (R07245, EC 2.1.3.9). Catalysed by N-acetylornithine carbamoyltransferase: AB672_01675.
Step 6: N-Acetyl-L-citrulline => L-Citrulline. N-Acetyl-L-citrulline + H2O <=> Acetate + L-Citrulline (R09107, EC 3.5.1.16). Catalysed by acetylornithine deacetylase: AB672_01690.
Step 7: L-Citrulline + L-Aspartate => N-(L-Arginino)succinate. ATP + L-Citrulline + L-Aspartate <=> AMP + Diphosphate + N-(L-Arginino)succinate (R01954, EC 6.3.4.5). Catalysed by argininosuccinate synthase: AB672_01680.
Step 8: N-(L-Arginino)succinate => L-Arginine + Fumarate. N-(L-Arginino)succinate <=> Fumarate + L-Arginine (R01086, EC 4.3.2.1). Catalysed by argininosuccinate lyase: AB672_01710.

Ornithine-ammonia cycle (module M00978, partly present):
Step 1: Ammonia => L-Glutamine. ATP + L-Glutamate + Ammonia <=> ADP + Orthophosphate + L-Glutamine (R00253, EC 6.3.1.2). Catalysed by glutamine synthetase: glnA (AB672_06065).
Step 2: L-Glutamine => Carbamoyl phosphate. 2 ATP + L-Glutamine + HCO3- + H2O <=> 2 ADP + Orthophosphate + L-Glutamate + Carbamoyl phosphate (R00575, EC 6.3.5.5). Catalysed by carbamoyl-phosphate synthase large subunit: carB (AB672_02580); carbamoyl-phosphate synthase small subunit: AB672_02570.
Step 3: Carbamoyl phosphate => L-Citrulline. Reaction R01398. No gene is listed for this step.
Step 4: L-Citrulline => N-(L-Arginino)succinate. Reaction R01954 (AB672_01680), as in step 7 of module M00845.
Step 5: N-(L-Arginino)succinate => L-Arginine. Reaction R01086 (AB672_01710), as in step 8 of module M00845.
Step 6: L-Arginine => CO2 + Ammonia. Reaction R13308. No gene is listed for this step.

Further reactions:
N-Acetylornithine => L-Ornithine. N-Acetylornithine + H2O <=> Acetate + L-Ornithine (R00669, EC 3.5.1.16). Catalysed by acetylornithine deacetylase: AB672_01690.
L-Glutamate <=> Ammonia. L-Glutamate + NAD+ + H2O <=> 2-Oxoglutarate + Ammonia + NADH + H+ (R00243, EC 1.4.1.2). Catalysed by glutamate dehydrogenase: AB672_05080.
L-Glutamine => Ammonia. L-Glutamine + H2O <=> L-Glutamate + Ammonia (R00256, EC 6.3.5.5). Catalysed by carbamoyl-phosphate synthase large subunit: carB; carbamoyl-phosphate synthase small subunit: AB672_02570.
2-Oxoglutarate => L-Glutamate. L-Alanine + 2-Oxoglutarate <=> Pyruvate + L-Glutamate (R00258, EC 2.6.1.2). Catalysed by alanine-synthesizing transaminase: AB672_04525.

Compounds on the reference map, across all species:
CO2; Ammonia; L-Glutamate; 2-Oxoglutarate; L-Aspartate; L-Arginine; L-Glutamine; L-Ornithine; Urea; Fumarate; Carbamoyl phosphate; L-Citrulline; N-Acetylornithine; N-Acetyl-L-glutamate; Urea-1-carboxylate; N-Acetyl-L-glutamate 5-semialdehyde; N-(L-Arginino)succinate; N-Acetyl-L-glutamate 5-phosphate; N-Acetyl-L-citrulline; LysW-L-glutamate; LysW-L-glutamyl 5-phosphate; LysW-L-glutamate 5-semialdehyde; LysW-L-ornithine

Modules complete in this genome:
Ornithine biosynthesis, glutamate => ornithine (M00028)
Arginine biosynthesis, glutamate => acetylcitrulline => arginine (M00845)

Related pathways:
Citrate cycle (TCA cycle); Pyrimidine metabolism; Alanine, aspartate and glutamate metabolism; Arginine and proline metabolism; D-Amino acid metabolism; Nitrogen metabolism
